One subsystem of Gut microbiome atlas model msp_0440, a genome-scale metabolic model of unclassified Roseburia (metagenomic species pangenome msp_0440): 3 reactions.
The model file names no subsystems; reactions are grouped by the subsystem or pathway that their identifiers have in BiGG, VMH, KEGG or MetaCyc, so a group may be only a fragment of its pathway.

reaction | equation | compartment | EC | gene rule | PMID
Isocitrate:NADP+ oxidoreductase (decarboxylating) | NADP + Isocitrate → NADPH + CO2 + 2-Oxoglutarate | cytosol | 1.1.1.42 | - | -
glutathione hydralase (periplasmic) | H2O + GSH ⇌ L-Glutamate + Cys-Gly | cytosol | 2.3.2.2, 3.4.11.4 | - | -
membrane alanyl aminopeptidase | H2O + Cys-Gly ⇌ Glycine + L-Cysteine | cytosol | 3.4.11.2, 3.4.11.1, 3.4.11.23, 3.4.13.3 | - | -

Subsystem: Glutathione metabolism